O-Antigen nucleotide sugar biosynthesis - Halobacillus salinarum
KEGG pathway hsan00541
Organism: Halobacillus salinarum (Prokaryotes > Bacteria > Bacilli > Halobacillus)
The steps and any description are KEGG's general ones. This genome's genes are matched to them by orthology.
Class: Metabolism > Glycan biosynthesis and metabolism

dTDP-D-Fuc4NAc biosynthesis, Glc-1P => dTDP-D-Fuc4NAc (module M01025, partly present)
Step 1: D-Glucose 1-phosphate => dTDP-glucose. dTTP + D-Glucose 1-phosphate <=> Diphosphate + dTDP-glucose (R02328, EC 2.7.7.24). Catalysed by glucose-1-phosphate thymidylyltransferase: rfbA (MUN89_19495).
Step 2: dTDP-glucose => dTDP-4-oxo-6-deoxy-D-glucose. dTDP-glucose <=> dTDP-4-oxo-6-deoxy-D-glucose + H2O (R06513, EC 4.2.1.46). Catalysed by dTDP-glucose 4,6-dehydratase: rfbB (MUN89_19490).
Step 3: dTDP-4-oxo-6-deoxy-D-glucose => dTDP-4-amino-4,6-dideoxy-D-galactose. dTDP-4-amino-4,6-dideoxy-D-galactose + 2-Oxoglutarate <=> dTDP-4-oxo-6-deoxy-D-glucose + L-Glutamate (R04438, EC 2.6.1.59). Catalysed by dTDP-4-amino-4,6-dideoxygalactose transaminase: rffA (MUN89_19470).
Step 4: dTDP-4-amino-4,6-dideoxy-D-galactose => dTDP-4-acetamido-4,6-dideoxy-alpha-D-galactose. Reaction R10142. No gene is listed for this step.

Further reactions
* UDP-N-acetyl-alpha-D-glucosamine => UDP-2-acetamido-4-dehydro-2,6-dideoxyglucose. UDP-N-acetyl-alpha-D-glucosamine <=> UDP-2-acetamido-4-dehydro-2,6-dideoxyglucose + H2O (R10266, EC 4.2.1.135). Catalysed by UDP-N-acetylglucosamine 4,6-dehydratase: MUN89_05435.
* UDP-glucose => UDP-glucuronate. UDP-glucose + H2O + 2 NAD+ <=> UDP-glucuronate + 2 NADH + 2 H+ (R00286, EC 1.1.1.22). Catalysed by UDPglucose 6-dehydrogenase: MUN89_05505, MUN89_07180.
* UDP-N-acetyl-alpha-D-glucosamine => UDP-N-acetyl-2-amino-2-deoxy-D-glucuronate. UDP-N-acetyl-alpha-D-glucosamine + 2 NAD+ + H2O <=> UDP-N-acetyl-2-amino-2-deoxy-D-glucuronate + 2 NADH + 2 H+ (R00421, EC 1.1.1.136). Catalysed by UDP-N-acetyl-D-glucosamine dehydrogenase: MUN89_18925.
* UDP-N-acetyl-2-amino-2-deoxy-D-glucuronate => UDP-2-acetamido-2-deoxy-alpha-D-ribo-hex-3-uluronate. UDP-N-acetyl-2-amino-2-deoxy-D-glucuronate + NAD+ <=> UDP-2-acetamido-2-deoxy-alpha-D-ribo-hex-3-uluronate + NADH + H+ (R10140, EC 1.1.1.335). Catalysed by UDP-N-acetyl-2-amino-2-deoxyglucuronate dehydrogenase: MUN89_20380.
* D-Glucose 1-phosphate <=> UDP-glucose. UTP + D-Glucose 1-phosphate <=> Diphosphate + UDP-glucose (R00289, EC 2.7.7.9). Catalysed by UTP--glucose-1-phosphate uridylyltransferase: galU (MUN89_07110), galU (MUN89_07175).
* N-Acetyl-alpha-D-glucosamine 1-phosphate => UDP-N-acetyl-alpha-D-glucosamine. UTP + N-Acetyl-alpha-D-glucosamine 1-phosphate <=> Diphosphate + UDP-N-acetyl-alpha-D-glucosamine (R00416, EC 2.7.7.23). Catalysed by bifunctional UDP-N-acetylglucosamine pyrophosphorylase / glucosamine-1-phosphate N-acetyltransferase: glmU (MUN89_01530), glmU (MUN89_18910).

Compounds on the reference map, across all species
UDP-glucose; UDP-N-acetyl-alpha-D-glucosamine; GDP-mannose; D-Glucose 1-phosphate; CMP-N-acetylneuraminate; UDP-glucuronate; D-Ribulose 5-phosphate; UDP-N-acetyl-D-galactosamine; N-Acetylneuraminate; D-Mannose 6-phosphate; GDP-L-fucose; CDP-glucose; D-Mannose 1-phosphate; N-Acetyl-D-mannosamine; dTDP-4-dehydro-beta-L-rhamnose; dTDP-glucose; Ferricytochrome b5; Ferrocytochrome b5; D-Arabinose 5-phosphate; UDP-N-acetyl-D-mannosamine; 3-Deoxy-D-manno-octulosonate; CDP-4-dehydro-6-deoxy-D-glucose; GDP-4-dehydro-6-deoxy-D-mannose; CDP-abequose; UDP-L-rhamnose; UDP-L-iduronate; GDP-6-deoxy-D-talose; GDP-6-deoxy-D-mannose; dTDP-6-deoxy-beta-L-talose; dTDP-L-rhamnose; N-Glycoloyl-neuraminate; CDP-3,6-dideoxy-D-glucose; CDP-3,6-dideoxy-D-mannose; CMP-N-glycoloylneuraminate; UDP-4-dehydro-6-deoxy-D-glucose; CMP-3-deoxy-D-manno-octulosonate; N-Acetyl-D-mannosamine 6-phosphate; dTDP-4-amino-4,6-dideoxy-D-glucose; CDP-4-dehydro-3,6-dideoxy-D-glucose; dTDP-4-amino-4,6-dideoxy-D-galactose; 3-Deoxy-D-manno-octulosonate 8-phosphate; N-Acetyl-alpha-D-glucosamine 1-phosphate; UDP-N-acetyl-2-amino-2-deoxy-D-glucuronate; UDP-2-acetamido-4-dehydro-2,6-dideoxyglucose; UDP-2-acetamido-4-amino-2,4,6-trideoxy-alpha-D-glucose; Sedoheptulose 7-phosphate; dTDP-4-acetamido-4,6-dideoxy-D-glucose; UDP-N-acetyl-D-mannosaminouronate; N-Acetylneuraminate 9-phosphate; ADP-D-glycero-beta-D-manno-heptose; ADP-L-glycero-beta-D-manno-heptose; dTDP-D-fucose; D-glycero-beta-D-manno-Heptose 7-phosphate; D-glycero-beta-D-manno-Heptose 1-phosphate; D-glycero-beta-D-manno-Heptose 1,7-bisphosphate; dTDP-4-oxo-6-deoxy-D-glucose; dTDP-3-oxo-6-deoxy-D-glucose; dTDP-3-amino-3,6-dideoxy-D-glucose; UDP-N-acetyl-D-galactosaminuronic acid; UDP-L-Ara4N; UDP-L-Ara4FN; UDP-L-Ara4O; Undecaprenyl phosphate alpha-L-Ara4FN; Undecaprenyl phosphate alpha-L-Ara4N; CDP-4-dehydro-3,6-dideoxy-D-glucose epimer; CDP-ascarylose; UDP-4-keto-rhamnose; UDP-2,3-diacetamido-2,3-dideoxy-alpha-D-glucuronate; UDP-2,3-diacetamido-2,3-dideoxy-alpha-D-mannuronate; UDP-2-acetamido-2,6-dideoxy-beta-L-arabino-hexos-4-ulose; D-glycero-alpha-D-manno-Heptose 7-phosphate; D-glycero-alpha-D-manno-Heptose 1,7-bisphosphate; D-glycero-alpha-D-manno-Heptose 1-phosphate; GDP-D-glycero-alpha-D-manno-heptose; dTDP-3-amino-3,6-dideoxy-alpha-D-galactopyranose; dTDP-3-dehydro-6-deoxy-alpha-D-galactopyranose; UDP-4-amino-4,6-dideoxy-N-acetyl-beta-L-altrosamine; UDP-2,4-bis(acetamido)-2,4,6-trideoxy-beta-L-altropyranose; 2,4-Bis(acetamido)-2,4,6-trideoxy-beta-L-altropyranose; Pseudaminic acid; CMP-pseudaminic acid; dTDP-3-acetamido-3,6-dideoxy-alpha-D-galactopyranose; UDP-N,N'-diacetylbacillosamine; UDP-2-acetamido-3-amino-2,3-dideoxy-alpha-D-glucuronate; UDP-2-acetamido-2-deoxy-alpha-D-ribo-hex-3-uluronate; dTDP-4-acetamido-4,6-dideoxy-alpha-D-galactose; N,N'-Diacetyllegionaminate; CMP-N,N'-diacetyllegionaminate; 2,4-Diacetamido-2,4,6-trideoxy-D-mannopyranose; GDP-4-dehydro-3,6-dideoxy-alpha-D-mannose; GDP-beta-L-colitose; GDP-4-amino-4,6-dideoxy-alpha-D-mannose; GDP-4-acetamido-4,6-dideoxy-alpha-D-mannose; dTDP-alpha-D-fucofuranose; UDP-2-acetamido-2,6-dideoxy-beta-L-talose; UDP-2-acetamido-2,6-dideoxy-beta-L-lyxo-4-hexulose; UDP-N-acetyl-beta-L-fucosamine; 3-Deoxy-D-glycero-D-galacto-non-2-ulopyranosonate; 3-Deoxy-D-glycero-D-galacto-non-2-ulopyranosonate 9-phosphate; CMP-3-deoxy-D-glycero-D-galacto-non-2-ulopyranosonate; UDP-2-acetamido-2-deoxy-alpha-D-galacturonamide; UDP-2,3-dideoxy-2-acetamido-3-acetamidino-alpha-D-mannuronic acid; UDP-2-acetamido-4-(D-alanylamino)-2,4,6-trideoxy-alpha-D-glucopyranose; UDP-2-acetamido-4-(D-alanylamino)-2,4,6-trideoxy-alpha-D-mannopyranose; 2-Acetamido-4-(D-alanylamino)-2,4,6-trideoxy-D-mannopyranose; 5-N-Acetyl-7-N-(D-alanyl)-legionaminic acid; CMP-5-N-acetyl-7-N-(D-alanyl)-legionaminic acid; UDP-2,4-diacetamido-2,4,6-trideoxy-beta-L-idose; UDP-2,4-diacetamido-2,4,6-trideoxy-beta-L-gulose; 2,4-Diacetamido-2,4,6-trideoxy-beta-L-gulose; 5,7-Diacetamido-3,5,7,9-tetradeoxy-L-glycero-D-galacto-non-2-ulosonic acid; CMP-5,7-diacetamido-3,5,7,9-tetradeoxy-L-glycero-D-galacto-non-2-ulosonic acid; dTDP-3-acetamido-3,6-dideoxy-alpha-D-glucose; UDP-2-acetamido-2,6-dideoxy-alpha-D-galactose; UDP-2-acetamido-2,6-dideoxy-alpha-D-glucose; UDP-2,6-dideoxy-2-acetamidino-beta-L-galactose; UDP-4-amino-4,6-dideoxy-N-acetyl-beta-L-idosamine; GDP-N-formyl-alpha-D-perosamine; UDP-2-acetamido-4-amino-2,4,6-trideoxy-D-galactose; UDP-2-acetamido-2-deoxy-L-altruronic acid; UDP-N-acetyl-alpha-D-xylosamine; UDP-yelosamine

Related pathways
* Pentose phosphate pathway; Fructose and mannose metabolism; Amino sugar and nucleotide sugar metabolism
